A KEGG organism pathway
Organism: Odobenus rosmarus divergens (Pacific walrus) (Eukaryotes > Animals > Mammals > Carnivora)
Derived from the reference map by orthology, which does not show that the pathway is active here.

## Reactions
Ammonia => Carbamoyl phosphate. 2 ATP + Ammonia + CO2 + H2O <=> 2 ADP + Orthophosphate + Carbamoyl phosphate (R00149, EC 6.3.4.16). Catalysed by carbamoyl-phosphate synthase (ammonia): CPS1 (101371212).
Ammonia => L-Glutamine. ATP + L-Glutamate + Ammonia <=> ADP + Orthophosphate + L-Glutamine (R00253, EC 6.3.1.2). Catalysed by glutamine synthetase: GLUL (101380662).
L-Glutamate <=> Ammonia. L-Glutamate + NAD+ + H2O <=> 2-Oxoglutarate + Ammonia + NADH + H+ (R00243, EC 1.4.1.3). Catalysed by glutamate dehydrogenase (NAD(P)+): GLUD1 (101363061), 101378537, 101378893.
L-Glutamate <=> Ammonia. L-Glutamate + NADP+ + H2O <=> 2-Oxoglutarate + Ammonia + NADPH + H+ (R00248, EC 1.4.1.3). Catalysed by glutamate dehydrogenase (NAD(P)+): GLUD1, 101378537, 101378893.
CO2 => HCO3-. HCO3- + H+ <=> CO2 + H2O (R10092, EC 4.2.1.1). Catalysed by carbonic anhydrase: 101362709, CA14 (101363334), 101363890, CA12 (101367104), CA8 (101370887), CA7 (101371834), CA13 (101372735), CA1 (101373024), CA3 (101373304), CA6 (101375920), CA5A (101377540), CA9 (101382072), 105758251; carbonic anhydrase 2: CA2 (101373598); carbonic anhydrase 4: CA4 (101370681).

This pathway is Nitrogen metabolism - Odobenus rosmarus divergens (Pacific walrus).
KEGG pathway oro00910
Class: Metabolism > Energy metabolism

The biological process of the nitrogen cycle is a complex interplay among different microorganisms catalyzing different reactions, where nitrogen is found in various oxidation states ranging from +5 in nitrate to -3 in ammonia. The core nitrogen cycle involves four reduction pathways and two oxidation pathways. Nitrogen fixation is the process of reducing atmospheric molecular nitrogen to ammonia, a biologically useful reduced form incorporated into amino acids and other vital compounds. The ability of fixing atmospheric nitrogen by the nitrogenase enzyme complex is present in restricted prokaryotes (diazotrophs). The other reduction pathways are assimilatory nitrate reduction and dissimilatory nitrate reduction both for conversion to ammonia, and denitrification. Denitrification is a respiration in which nitrate or nitrite is reduced as a terminal electron acceptor under low oxygen or anoxic conditions, producing gaseous nitrogen compounds (N2, NO and N2O) to the atmosphere. The two oxidation pathways are nitrification and anaerobic ammonium oxidation (anammox). Nitrification is the oxidation of ammonia (NH3) with oxygen into nitrite followed by the oxidation of nitrite into nitrate. The first step is performed by ammonia-oxidizing microorganisms (e.g., Nitrosomonas and Nitrosococcus) and the second step by nitrite-oxidizing microorganisms (e.g., Nitrobacter). Anammox is a biochemical process of oxidizing ammonium (NH4+) into dinitrogen gas (N2) using nitrite as an electron acceptor. It occurs in the anammoxosome, a membrane bound compartment inside the cytoplasm, of anammox bacteria (e.g., Planctomycetes).
